Fatty Acid Metabolism in Streptococcus ratti FA 1 DSM 20564
Subsystem of EMBL GEMs Streptococcus ratti FA 1 DSM 20564, a genome-scale metabolic model of Streptococcus ratti FA 1 DSM 20564. It holds 3 reactions.
The model file names no subsystems; reactions are grouped by the subsystem or pathway that their identifiers have in BiGG, VMH, KEGG or MetaCyc, so a group may be only a fragment of its pathway.

1. FAO10
   ATP + 9 CoA + 7 FAD + 8 H2O + 8 NAD+ + Octadecenoate (n-C18:1) → 9 Acetyl-CoA + AMP + 7 FADH2 + 8 H+ + 8 NADH + Diphosphate  (cytosol)

2. FAS200
   3 H+ + Malonyl-CoA + 2 NADPH + Octadecanoate (n-C18:0) → CO2 + CoA + H2O + 2 NADP+ + Arachidic acid  (cytosol)

3. PLCD
   H2O + Phosphatidyl 1D myo inositol → 1,2-Diacyl-sn-glycerol (dihexadecanoyl, n-C16:0) + H+ + 1D-myo-Inositol 1-phosphate  (cytosol)